A KEGG organism pathway
Organism: Streptomyces paludis (Prokaryotes > Bacteria > Actinomycetota > Streptomyces)
The steps and any description are KEGG's general ones. This genome's genes are matched to them by orthology.
Only part of this genome's gene assignments is listed here.

Reaction sequence 1 (genes listed for only part of it)
(1) L-Tyrosine <=> 3-(4-Hydroxyphenyl)pyruvate. L-Tyrosine + 2-Oxoglutarate <=> 3-(4-Hydroxyphenyl)pyruvate + L-Glutamate (R00734, EC 2.6.1.1, 2.6.1.9). Catalysed by aspartate aminotransferase: DVK44_09670, DVK44_12170, DVK44_27570; histidinol-phosphate aminotransferase: DVK44_05305, DVK44_06180, hisC (DVK44_15290).
(2) 3-(4-Hydroxyphenyl)pyruvate => Homogentisate. 3-(4-Hydroxyphenyl)pyruvate + Oxygen <=> Homogentisate + CO2 (R02521, EC 1.13.11.27). Catalysed by 4-hydroxyphenylpyruvate dioxygenase: hppD (DVK44_10630).
(3) Homogentisate => 4-Maleylacetoacetate. Homogentisate + Oxygen <=> 4-Maleylacetoacetate (R02519, EC 1.13.11.5). Catalysed by homogentisate 1,2-dioxygenase: DVK44_04585.
(4) 4-Maleylacetoacetate => 4-Fumarylacetoacetate. Reaction R03181.
(5) 4-Fumarylacetoacetate => Acetoacetate + Fumarate. Acetoacetate + Fumarate <=> 4-Fumarylacetoacetate + H2O (R01364, EC 3.7.1.2). Catalysed by fumarylacetoacetase: fahA (DVK44_12395).

Reaction sequence 2 (genes listed for only part of it)
(1) L-Tyrosine => 3,4-Dihydroxy-L-phenylalanine. L-Tyrosine + Oxygen <=> 3,4-Dihydroxy-L-phenylalanine + H2O (R00731, EC 1.14.18.1). Catalysed by tyrosinase: DVK44_34870.
(2) 3,4-Dihydroxy-L-phenylalanine => Dopamine. 3,4-Dihydroxy-L-phenylalanine <=> Dopamine + CO2 (R02080, EC 4.1.1.28). Catalysed by aromatic-L-amino-acid/L-tryptophan decarboxylase: DVK44_29255.
(3) Dopamine => L-Noradrenaline. Reaction R02535.
(4) L-Noradrenaline => L-Adrenaline. Reaction R02533.

Further reactions
  3,4-Dihydroxyphenylacetaldehyde => 3,4-Dihydroxyphenylacetate. 3,4-Dihydroxyphenylacetaldehyde + NAD+ + H2O <=> 3,4-Dihydroxyphenylacetate + NADH + H+ (R03300, EC 1.2.1.39). Catalysed by phenylacetaldehyde dehydrogenase: DVK44_00565.
  5,6-Dihydroxyindole => Indole-5,6-quinone. 2 5,6-Dihydroxyindole + Oxygen <=> 2 Indole-5,6-quinone + 2 H2O (R04884, EC 1.14.18.1). Catalysed by tyrosinase: DVK44_34870.
  L-Tyrosine => Tyramine. L-Tyrosine <=> Tyramine + CO2 (R00736, EC 4.1.1.28). Catalysed by aromatic-L-amino-acid/L-tryptophan decarboxylase: DVK44_29255.
  Tyramine => 4-Hydroxyphenylacetaldehyde. Tyramine + H2O + Oxygen <=> 4-Hydroxyphenylacetaldehyde + Ammonia + Hydrogen peroxide (R02382, EC 1.4.3.21, 1.4.3.4). Catalysed by monoamine oxidase: DVK44_05875; primary-amine oxidase: DVK44_00550.
  4-Hydroxyphenylacetaldehyde <=> 4-Hydroxyphenylacetate. 4-Hydroxyphenylacetaldehyde + NAD+ + H2O <=> 4-Hydroxyphenylacetate + NADH + H+ (R02695, EC 1.2.1.39). Catalysed by phenylacetaldehyde dehydrogenase: DVK44_00565.
  Maleylpyruvate <=> 3-Fumarylpyruvate (R03868, EC 5.2.1.4). Catalysed by maleylpyruvate isomerase: DVK44_05730.
  4-Hydroxyphenylacetaldehyde => 4-Hydroxyphenylethanol. 4-Hydroxyphenylethanol + NAD+ <=> 4-Hydroxyphenylacetaldehyde + NADH + H+ (R04304, EC 1.1.1.90). Catalysed by aryl-alcohol dehydrogenase: DVK44_36005.
  L-Tyrosine => Dopaquinone. 3,4-Dihydroxy-L-phenylalanine + L-Tyrosine + Oxygen <=> Dopaquinone + 3,4-Dihydroxy-L-phenylalanine + H2O (R02078, EC 1.14.18.1). Catalysed by tyrosinase: DVK44_34870.
  Succinate semialdehyde => Succinate. Succinate semialdehyde + NAD+ + H2O <=> Succinate + NADH + H+ (R00713, EC 1.2.1.16). Catalysed by succinate-semialdehyde dehydrogenase / glutarate-semialdehyde dehydrogenase: DVK44_21365, DVK44_31220.
  Succinate semialdehyde => Succinate. Succinate semialdehyde + NADP+ + H2O <=> Succinate + NADPH + H+ (R00714, EC 1.2.1.16, 1.2.1.79). Catalysed by succinate-semialdehyde dehydrogenase / glutarate-semialdehyde dehydrogenase: DVK44_21365, DVK44_31220.
  Dopamine => 3,4-Dihydroxyphenylacetaldehyde. Dopamine + H2O + Oxygen <=> 3,4-Dihydroxyphenylacetaldehyde + Ammonia + Hydrogen peroxide (R04300, EC 1.4.3.21, 1.4.3.4). Catalysed by monoamine oxidase: DVK44_05875; primary-amine oxidase: DVK44_00550.
  3-Methoxytyramine => 3-Methoxy-4-hydroxyphenylacetaldehyde. 3-Methoxytyramine + H2O + Oxygen <=> 3-Methoxy-4-hydroxyphenylacetaldehyde + Hydrogen peroxide + Ammonia (R04890, EC 1.4.3.4). Catalysed by monoamine oxidase: DVK44_05875.
  L-Noradrenaline => 3,4-Dihydroxymandelaldehyde. L-Noradrenaline + H2O + Oxygen <=> 3,4-Dihydroxymandelaldehyde + Ammonia + Hydrogen peroxide (R02532, EC 1.4.3.4). Catalysed by monoamine oxidase: DVK44_05875.
  L-Normetanephrine => 3-Methoxy-4-hydroxyphenylglycolaldehyde. L-Normetanephrine + H2O + Oxygen <=> 3-Methoxy-4-hydroxyphenylglycolaldehyde + Ammonia + Hydrogen peroxide (R04893, EC 1.4.3.4). Catalysed by monoamine oxidase: DVK44_05875.
  L-Adrenaline => 3,4-Dihydroxymandelaldehyde. L-Adrenaline + H2O + Oxygen <=> 3,4-Dihydroxymandelaldehyde + Methylamine + Hydrogen peroxide (R02919, EC 1.4.3.4). Catalysed by monoamine oxidase: DVK44_05875.
  L-Metanephrine => 3-Methoxy-4-hydroxyphenylglycolaldehyde. L-Metanephrine + H2O + Oxygen <=> 3-Methoxy-4-hydroxyphenylglycolaldehyde + Hydrogen peroxide + Methylamine (R04894, EC 1.4.3.4). Catalysed by monoamine oxidase: DVK44_05875.
  3,4-Dihydroxyphenylethyleneglycol <=> 3,4-Dihydroxymandelaldehyde. 3,4-Dihydroxyphenylethyleneglycol + NAD+ <=> 3,4-Dihydroxymandelaldehyde + NADH + H+ (R04880, EC 1.1.1.1). Catalysed by S-(hydroxymethyl)glutathione dehydrogenase / alcohol dehydrogenase: DVK44_31225; alcohol dehydrogenase, propanol-preferring: DVK44_31365.

This pathway is Tyrosine metabolism - Streptomyces paludis.
KEGG pathway spad00350
Class: Metabolism > Amino acid metabolism
